A KEGG organism pathway
Organism: Elizabethkingia anophelis NUHP1 (Prokaryotes > Bacteria > Bacteroidota > Elizabethkingia)
Genes are placed on KEGG's reference pathway by orthology. The organism may not use every step.

Genes:
- BD94_3387: D-alanine--D-alanine ligase [K01921; EC 6.3.2.4]
- BD94_4075: UDP-N-acetylmuramoylalanyl-D-glutamyl-2,6-diaminopimelate--D-alanyl-D-alanine ligase/Alanine racemase [K01798; EC 5.1.1.1, 6.3.2.10]
- BD94_1940: UDP-N-acetylmuramoylalanyl-D-glutamyl-2,6-diaminopimelate--D-alanyl-D-alanine ligase 0 [K01929; EC 6.3.2.10]
- BD94_0083: Phospho-N-acetylmuramoyl-pentapeptide-transferase [K01000; EC 2.7.8.13]
- BD94_0086: UDP-N-acetylglucosamine--N-acetylmuramyl-(pentapeptide) pyrophosphoryl-undecaprenol N-acetylglucosamine transferase [K02563; EC 2.4.1.227]
- BD94_0557: Vancomycin B-type resistance protein VanW [K18346]

This pathway is Vancomycin resistance - Elizabethkingia anophelis NUHP1.
KEGG pathway eao01502
Class: Human Diseases > Drug resistance: antimicrobial
